Glycolysis / Gluconeogenesis in Gloeocapsopsis dulcis
Subsystem of G._dulcis_SBML_model (Drrachelmoore/Gloeocapsopsis_dulcis-GEM), a genome-scale metabolic model of Gloeocapsopsis dulcis. It holds 18 reactions.
The model file names no subsystems; reactions are grouped by the subsystem or pathway that their identifiers have in BiGG, VMH, KEGG or MetaCyc, so a group may be only a fragment of its pathway.

1. 2-Phospho-D-glycerate 2,3-phosphomutase (rxn01106_c0), EC 5.4.2.11, 5.4.2.1, 5.4.2.12
   2-Phospho-D-glycerate <-> 3-Phosphoglycerate  (cytosol)

2. ATP:3-phospho-D-glycerate 1-phosphotransferase (rxn01100_c0), EC 2.7.2.3
   ATP + 3-Phosphoglycerate <-> ADP + 1,3-Bisphospho-D-glycerate  (cytosol)

3. D-Glyceraldehyde-3-phosphate:NAD+ oxidoreductase(phosphorylating) (rxn00781_c0), EC 1.2.1.59, 1.2.1.12
   NAD + Phosphate + Glyceraldehyde3-phosphate <-> NADH + H+ + 1,3-Bisphospho-D-glycerate  (cytosol)

4. 3-Phospho-D-glyceroyl phosphate phosphohydrolase (rxn01103_c0), EC 3.6.1.7
   H2O + 1,3-Bisphospho-D-glycerate -> Phosphate + H+ + 3-Phosphoglycerate  (cytosol)

5. D-Glyceraldehyde-3-phosphate:NADP+ oxidoreductase(phosphorylating) (rxn00782_c0), EC 1.2.1.13, 1.2.1.59
   NADPH + H+ + 1,3-Bisphospho-D-glycerate -> NADP + Phosphate + Glyceraldehyde3-phosphate  (cytosol)

6. D-glyceraldehyde-3-phosphate aldose-ketose-isomerase (rxn00747_c0), EC 5.3.1.1
   Glyceraldehyde3-phosphate <-> Glycerone-phosphate  (cytosol)

7. beta-D-Glucose 6-phosphate ketol-isomerase (rxn02380_c0), EC 5.3.1.9
   beta-D-Glucose 6-phosphate <-> D-fructose-6-phosphate  (cytosol)

8. D-glucose-6-phosphate aldose-ketose-isomerase (rxn00558_c0), EC 5.3.1.9
   D-glucose-6-phosphate <-> D-fructose-6-phosphate  (cytosol)

9. glycogen synthase (ADPGlc) (rxn08615_c0), EC 2.4.1.21
   ADPglucose + glycogen(n-1) <-> ADP + Glycogen  (cytosol)

10. 2-phospho-D-glycerate hydro-lyase (phosphoenolpyruvate-forming) (rxn00459_c0), EC 4.2.1.11
   2-Phospho-D-glycerate <-> H2O + Phosphoenolpyruvate  (cytosol)

11. ATP:pyruvate 2-O-phosphotransferase (rxn00148_c0), EC 2.7.1.40
   ADP + Phosphoenolpyruvate + H+ -> ATP + Pyruvate  (cytosol)

12. (S)-Lactate:NAD+ oxidoreductase (rxn00499_c0), EC 1.1.1.27
   NADH + Pyruvate + H+ -> L-Lactate + NAD  (cytosol)

13. pyruvate:thiamin diphosphate acetaldehydetransferase (decarboxylating) (rxn00011_c0), EC 2.2.1.6, 1.2.4.1, 4.1.1.1
   Pyruvate + TPP + H+ -> CO2 + 2-Hydroxyethyl-ThPP  (cytosol)

14. 2-(alpha-Hydroxyethyl)thiamine diphosphate:lipoamide (rxn02342_c0), EC 1.2.4.1
   Lipoamide + 2-Hydroxyethyl-ThPP -> TPP + S-Acetyldihydrolipoamide  (cytosol)

15. acetyl-CoA:enzyme N6-(dihydrolipoyl)lysine S-acetyltransferase (rxn01871_c0), EC 2.3.1.12
   CoA + S-Acetyldihydrolipoamide -> Acetyl-CoA + Dihydrolipoamide  (cytosol)

16. Ethanol:NAD+ oxidoreductase (rxn00543_c0), EC 1.1.1.1, 1.1.1.71
   NAD + Ethanol <-> NADH + H+ + Acetaldehyde  (cytosol)

17. Acetaldehyde:NAD+ oxidoreductase (rxn00506_c0), EC 1.2.1.3, 1.2.1.5
   H2O + NAD + Acetaldehyde -> NADH + Acetate + 2 H+  (cytosol)

18. Acetate:CoA ligase (AMP-forming) (rxn00175_c0), EC 6.2.1.1
   ATP + CoA + Acetate -> PPi + AMP + Acetyl-CoA + H+  (cytosol)